L-lysine degradation via saccharopine pathway in Rhodopirellula baltica SH 1

Class: Amino-acid degradation. Proteins placed by automatic annotation (unreviewed entries).

Sub-pathway: glutaryl-CoA from L-lysine
Step 6 of 6: dihydrolipoyllysine-residue succinyltransferase (EC 2.3.1.61). Genes: sucB (RB9215, Q7ULX6)
  N(6)-[(R)-dihydrolipoyl]-L-lysyl-[protein] + succinyl-CoA = N(6)-[(R)-S(8)-succinyldihydrolipoyl]-L-lysyl-[protein] + CoA [RHEA:15213]
